A KEGG organism pathway
Organism: Pectobacterium brasiliense (Prokaryotes > Bacteria > Enterobacteria > Pectobacterium)
The steps and any description are KEGG's general ones. This genome's genes are matched to them by orthology.

[Reactions]
  Links L-Aspartate 4-semialdehyde and L-2,4-Diaminobutanoate. L-Glutamate + L-Aspartate 4-semialdehyde <=> 2-Oxoglutarate + L-2,4-Diaminobutanoate (R06977, EC 2.6.1.76). Catalysed by diaminobutyrate-2-oxoglutarate transaminase: B5S52_11350.
  Links L-2,4-Diaminobutanoate and 1,3-Diaminopropane. L-2,4-Diaminobutanoate <=> 1,3-Diaminopropane + CO2 (R07650, EC 4.1.1.86). Catalysed by L-2,4-diaminobutyrate decarboxylase: B5S52_11355.

[Other genes on the map]
  B5S52_01665: IucA/IucC family siderophore biosynthesis protein [K23446; EC 6.3.2.58]

The pathway described above: Biosynthesis of various siderophores - Pectobacterium brasiliense
KEGG pathway pbra00975
Class: Metabolism > Biosynthesis of other secondary metabolites
